Ligases: forming carbon-nitrogen bonds (EC 6.3) in the metabolic network seed_Seed71421_1 of Haemophilus influenzae (strain ATCC 51907 / DSM 11121 / KW20 / Rd)

- L-Glutamate:ammonia ligase (ADP-forming) (rxn00187): ATP + NH4(+) + L-glutamate => ADP + H(+) + L-glutamine + phosphate [cytoplasm]. Genes: peg.833. EC 6.3.1.2
- Undecaprenyl-diphospho-N-acetylmuramoyl-(N-acetylglucosamine)- (rxn03406): ATP + NH4(+) + undecaprenyldiphospho-N-acetyl-(N-acetylglucosaminyl)muramoyl-L-alanyl-D-glutamyl-L-lysyl-D-alanyl-D-alanine => ADP + undecaprenyldiphospho-N-acetyl-(N-acetylglucosaminyl)muramoyl-L-alanyl-D-glutaminyl-L-lysyl-D-alanyl-D-alanine + phosphate [cytoplasm]. Genes: peg.833. EC 6.3.1.2
- (R)-4'-Phosphopantothenate:L-cysteine ligase (rxn12512): ATP + (R)-4'-phosphopantothenate + L-cysteine => diphosphate + AMP + H(+) + N-[(R)-4-phosphopantothenoyl]-L-cysteine [cytoplasm]. Genes: peg.920. EC 6.3.2.51, 6.3.2.5
- 2-(Formamido)-N1-(5-phosphoribosyl)acetamidine cyclo-ligase (ADP-forming) (rxn02937): 5-amino-1-(5-phospho-beta-D-ribosyl)imidazole + ADP + H(+) + phosphate <=> 2-formamido-N(1)-(5-O-phospho-beta-D-ribosyl)acetamidine + ATP [cytoplasm]. Genes: peg.1361. EC 6.3.3.1
- 10-Formyltetrahydrofolate:L-glutamate ligase (ADP-forming) (rxn01210): (6R)-10-formyltetrahydrofolate + ATP + 2 H(+) + L-glutamate => ADP + (6R)-10-Formyltetrahydropteroyldiglutamate + phosphate [cytoplasm]. Genes: peg.1206. EC 6.3.2.12, 6.3.2.17
- 7,8-dihydropteroate:L-glutamate ligase (ADP-forming) (rxn01603): ATP + 7,8-dihydropteroate + L-glutamate => ADP + H(+) + 7,8-dihydrofolate + phosphate [cytoplasm]. Genes: peg.1206. EC 6.3.2.17, 6.3.2.12
- Tetrahydrofolate:L-glutamate gamma-ligase (ADP-forming) (rxn00689): (6S)-5,6,7,8-tetrahydrofolate + ATP + 2 H(+) + L-glutamate => tetrahydrofolyl-poly(glutamic acid) macromolecule + ADP + phosphate [cytoplasm]. Genes: peg.1206. EC 6.3.2.17
- UDP-N-acetylmuramoyl-L-alanyl-D-glutamyl-meso-2,6-diaminoheptanedioate:D-alanyl-D-alanine ligase(ADP-forming) (rxn03164): D-alanyl-D-alanine + ATP + UDP-N-acetyl-alpha-D-muramoyl-L-alanyl-gamma-D-glutamyl-meso-2,6-diaminopimelate => ADP + UDP-N-acetylmuramoyl-L-alanyl-D-glutamyl-6-carboxy-L-lysyl-D-alanyl- D-alanine + phosphate [cytoplasm]. Genes: peg.1087. EC 6.3.2.10
- UDP-N-acetylmuramate:L-alanine ligase (ADP-forming) (rxn02286): L-alanine + UDP-N-acetyl-alpha-D-muramate + ATP => ADP + H(+) + UDP-N-acetyl-alpha-D-muramoyl-L-alanine + phosphate [cytoplasm]. Genes: peg.1092. EC 6.3.2.8
- Undecaprenyl-diphospho-N-acetylmuramoyl-(N-acetylglucosamine)- (rxn03409): ATP + di-trans,octa-cis-undecaprenyl diphospho-[N-acetyl-alpha-D-glucosaminyl-(1->4)]-N-acetyl-alpha-D-muramoyl-L-alanyl-D-glutamyl-meso-2,6-diaminopimeloyl-D-alanyl-D-alanine + NH4(+) => ADP + undecaprenyldiphospho-N-acetyl-(N-acetyl-D-glucosaminyl)muramoyl-L-alanyl-D-glutaminyl-meso-2,6-diaminopimeloyl-D-alanyl-D-alanine + phosphate [cytoplasm]. Genes: peg.833. EC 6.3.1.2
- biotin-carboxyl-carrier-protein:carbon-dioxide ligase (ADP-forming) (rxn06672): hydrogencarbonate + ATP + Holo-[carboxylase] <=> ADP + Carboxybiotin-carboxyl-carrier protein + phosphate [cytoplasm]. Genes: peg.209 and peg.937 and peg.938. EC 6.3.4.14
- 5-Formyltetrahydrofolate cyclo-ligase (ADP-forming) (rxn01653): (6S)-5-formyl-5,6,7,8-tetrahydrofolate + ATP => ADP + (6R)-5,10-methenyltetrahydrofolate + phosphate [cytoplasm]. Genes: peg.826. EC 6.3.3.2
- 5'-Phosphoribosylformylglycinamide:L-glutamine amido-ligase (ADP-forming) (rxn03084): N(2)-formyl-N(1)-(5-phospho-beta-D-ribosyl)glycinamide + ATP + L-glutamine + H2O => ADP + 2-formamido-N(1)-(5-O-phospho-beta-D-ribosyl)acetamidine + H(+) + L-glutamate + phosphate [cytoplasm]. Genes: peg.720. EC 6.3.5.3
- Xanthosine-5'-phosphate:L-glutamine amido-ligase (AMP-forming) (rxn00917): XMP + ATP + L-glutamine + H2O => GMP + diphosphate + AMP + 2 H(+) + L-glutamate [cytoplasm]. Genes: peg.212. EC 6.3.5.2
- (R)-4'-Phosphopantothenate:L-cysteine ligase (rxn09177): CTP + (R)-4'-phosphopantothenate + L-cysteine => CMP + diphosphate + H(+) + N-[(R)-4-phosphopantothenoyl]-L-cysteine [cytoplasm]. Genes: peg.920. EC 6.3.2.5
- 5-Phospho-D-ribosylamine:glycine ligase (ADP-forming) (rxn02895): 5-phospho-beta-D-ribosylamine + ATP + glycine => N(1)-(5-phospho-beta-D-ribosyl)glycinamide + ADP + H(+) + phosphate [cytoplasm]. Genes: peg.855. EC 6.3.4.13
- UTP:ammonia ligase (ADP-forming) (rxn00410): UTP + ATP + NH4(+) <=> CTP + ADP + 2 H(+) + phosphate [cytoplasm]. Genes: peg.1034. EC 6.3.4.2
- D-alanine:D-alanine ligase (ADP-forming) (rxn00851): 2 D-alanine + ATP => ADP + D-alanyl-D-alanine + H(+) + phosphate [cytoplasm]. Genes: peg.1093. EC 6.3.2.4
- biotin:CoA ligase (AMP-forming) (rxn00792): biotinyl-5'-AMP + diphosphate => ATP + biotin + H(+) [cytoplasm]. Genes: peg.209. EC 6.3.4.15, 6.3.4.10, 6.3.4.11, 6.3.4.9
- UTP:L-glutamine amido-ligase (ADP-forming) (rxn00412): UTP + ATP + L-glutamine + H2O => CTP + ADP + 2 H(+) + L-glutamate + phosphate [cytoplasm]. Genes: peg.1034. EC 6.3.4.2
- UDP-N-acetylmuramoyl-L-alanyl-D-glutamate:(L)-meso-2,6-diaminoheptanedioate gamma-ligase (ADP-forming) (rxn02011): ATP + UDP-N-acetyl-alpha-D-muramoyl-L-alanyl-D-glutamate + meso-2,6-diaminopimelate => ADP + UDP-N-acetyl-alpha-D-muramoyl-L-alanyl-gamma-D-glutamyl-meso-2,6-diaminopimelate + H(+) + phosphate [cytoplasm]. Genes: peg.1086. EC 6.3.2.13
- L-Citrulline:L-aspartate ligase (AMP-forming) (rxn01434): diphosphate + AMP + Argininosuccinic acid <=> L-aspartate + ATP + L-citrulline [cytoplasm]. Genes: peg.1639. EC 6.3.4.5
- Undecaprenyl-diphospho-N-acetylmuramoyl-(N-acetylglucosamine)-L-alanyl-gamma-D-glutamyl-L-lysyl-D-alanyl-D-alanine:ammonia ligase (ADP-forming) (rxn03407): beta-D-GlcNAc-(1->4)-Mur2Ac(oyl-L-Ala-gamma-D-Glu-L-Lys-D-Ala-D-Ala)-di-trans,octa-cis-undecaprenyl diphosphate + ATP + NH4(+) => ADP + beta-D-GlcNAc-(1->4)-Mur2Ac(oyl-L-Ala-D-isoglutaminyl-L-Lys-D-Ala-D-Ala)-di-trans,octa-cis-undecaprenyl diphosphate + H(+) + phosphate [cytoplasm]. Genes: peg.833. EC 6.3.5.-
- UDP-N-acetylmuramoyl-L-alanine:D-glutamate ligase(ADP-forming) (rxn02008): ATP + D-glutamate + UDP-N-acetyl-alpha-D-muramoyl-L-alanine => ADP + UDP-N-acetyl-alpha-D-muramoyl-L-alanyl-D-glutamate + H(+) + phosphate [cytoplasm]. Genes: peg.1089. EC 6.3.2.9
- 1-(5-Phosphoribosyl)-5-amino-4-carboxyimidazole:L-aspartate ligase (ADP-forming) (rxn03147): L-aspartate + ATP + 5-amino-1-(5-phospho-D-ribosyl)imidazole-4-carboxylate => (2S)-2-[5-amino-1-(5-phospho-beta-D-ribosyl)imidazole-4-carboxamido]succinate + ADP + 2 H(+) + phosphate [cytoplasm]. Genes: peg.1638. EC 6.3.2.6
- IMP:L-aspartate ligase (GDP-forming) (rxn00838): IMP + GTP + L-aspartate + 2 H(+) => GDP + N6-(1,2-Dicarboxyethyl)-AMP + phosphate [cytoplasm]. Genes: peg.1547. EC 6.3.4.4
- 7,8-Diaminononanoate:carbon-dioxide cyclo-ligase (rxn02277): (7R,8S)-7,8-diammoniononanoate + ATP + CO2 => (4R,5S)-dethiobiotin + ADP + 3 H(+) + phosphate [cytoplasm]. Genes: peg.1379 or peg.1477. EC 6.3.3.3
